7,8-dihydroneopterin triphosphate biosynthesis in Actinomadura decatromicini

Class: Cofactor biosynthesis. Proteins placed by automatic annotation (unreviewed entries).

Sub-pathway: 7,8-dihydroneopterin triphosphate from GTP
Step 1 of 1: GTP cyclohydrolase I (EC 3.5.4.16). Genes: folE (FXF68_11920, A0A5D3FUX5)
  GTP + H2O = 7,8-dihydroneopterin 3'-triphosphate + formate + H(+) [RHEA:17473]
